Enzyme classification > EC_4 lyases > EC_4.4 carbon-sulfur lyase
Triticum dicoccoides, MapMan bin assignment (PLAZA 5.0)

Identifier: 50.4.4
Parent bin: Enzyme classification > EC_4 lyases

Genes assigned to this bin (2):
- TRIDC4AG062740
- TRIDC7AG007130
